MapMan bin: Protein homeostasis > ubiquitin-proteasome system > membrane-associated protein degradation > ER-associated protein degradation (ERAD) > delivery to proteasome
Species: Physcomitrium patens
Database: MapMan bin assignment (MapMan store resource 542)
Identifier: 19.2.4.2.4
Parent bin: Protein homeostasis > ubiquitin-proteasome system > membrane-associated protein degradation > ER-associated protein degradation (ERAD)
Child terms with annotated genes: Protein homeostasis > ubiquitin-proteasome system > membrane-associated protein degradation > ER-associated protein degradation (ERAD) > delivery to proteasome > ubiquitin-proteasome shuttle factor (RAD23) (7); Protein homeostasis > ubiquitin-proteasome system > membrane-associated protein degradation > ER-associated protein degradation (ERAD) > delivery to proteasome > ubiquitin-proteasome shuttle factor (DDI1) (2); Protein homeostasis > ubiquitin-proteasome system > membrane-associated protein degradation > ER-associated protein degradation (ERAD) > delivery to proteasome > ubiquitin-proteasome shuttle factor (DSK2) (4); Protein homeostasis > ubiquitin-proteasome system > membrane-associated protein degradation > ER-associated protein degradation (ERAD) > delivery to proteasome > ubiquitin-proteasome shuttle factor (NUB1) (1)

Protein homeostasis > ubiquitin-proteasome system > membrane-associated protein degradation > ER-associated protein degradation (ERAD) > delivery to proteasome > ubiquitin-proteasome shuttle factor (RAD23) (7):
- pp3c21_190v3.1
- pp3c18_16750v3.1
- pp3c21_210v3.1
- pp3c10_8490v3.1
- pp3c18_16820v3.1
- pp3c10_17810v3.1
- pp3c3_33560v3.1

Protein homeostasis > ubiquitin-proteasome system > membrane-associated protein degradation > ER-associated protein degradation (ERAD) > delivery to proteasome > ubiquitin-proteasome shuttle factor (DDI1) (2):
pp3c17_4800v3.1, pp3c4_20890v3.1

Protein homeostasis > ubiquitin-proteasome system > membrane-associated protein degradation > ER-associated protein degradation (ERAD) > delivery to proteasome > ubiquitin-proteasome shuttle factor (DSK2) (4):
- pp3c4_6720v3.1
- pp3c4_6722v3.1
- pp3c12_13580v3.1
- pp3c8_4020v3.1

Protein homeostasis > ubiquitin-proteasome system > membrane-associated protein degradation > ER-associated protein degradation (ERAD) > delivery to proteasome > ubiquitin-proteasome shuttle factor (NUB1) (1):
pp3c3_18690v3.1
